Path2Models BMID000000141145: Glucosinolate biosynthesis
Organism: Tetrahymena thermophila (strain SB210)
3 reactions and 1 gene.
The model assigns no subsystems; reactions are grouped by the KEGG pathway of their KEGG reaction, so a group may be only a fragment of its pathway. Arrows are two-way because the pipeline did not curate directions.

1. L-Valine:2-oxoglutarate aminotransferase (MNXR32586_i), EC 2.6.1.42, 2.6.1.6
   3-methyl-2-oxobutanoate + L-glutamate ⇌ L-valine zwitterion + 2-oxoglutarate  (intracellular)
   Genes: TTHERM_00765280
   KEGG R01214

2. L-Isoleucine:2-oxoglutarate aminotransferase (MNXR31743_i), EC 2.6.1.42, 2.6.1.67
   2-oxoglutarate + L-isoleucine zwitterion ⇌ (S)-3-methyl-2-oxovalerate + L-glutamate  (intracellular)
   Genes: TTHERM_00765280
   KEGG R02199

3. L-Leucine:2-oxoglutarate aminotransferase (MNXR31792_i), EC 2.6.1.42, 2.6.1.6, 2.6.1.67
   4-methyl-2-oxopentanoate + L-glutamate ⇌ L-leucine zwitterion + 2-oxoglutarate  (intracellular)
   Genes: TTHERM_00765280
   KEGG R01090